Oribacterium_sp._NK2B42_[OrispNK2B42_FD]-draft (thh32/MiMiC2): serotonin degradation
Organism: Oribacterium sp. NK2B42
23 reactions and 3 genes.

- NAD + Ethanol <=> H+ + NADH + Acetaldehyde in the cytosol. Ethanol:NAD+ oxidoreductase (EC 1.1.1.1), encoded by scaffold00024_26305_25106.
- NAD + Glycerol <=> H+ + NADH + D-Glyceraldehyde in the cytosol. Glycerol:NAD+ oxidoreductase (EC 1.1.1.1), encoded by scaffold00024_26305_25106.
- NAD + Retinol <=> H+ + NADH + Retinal in the cytosol. Retinol:NAD+ oxidoreductase (EC 1.1.1.1), encoded by scaffold00024_26305_25106.
- H+ + NADH + Propanal <=> NAD + Optal in the cytosol. Propane-1,3-diol:NAD+ 1-oxidoreductase (EC 1.1.1.202), encoded by scaffold00006_28590_29630 or scaffold00024_26305_25106.
- H2O + O2 + Tyramine => NH3 + H2O2 + 4-Hydroxyphenylacetaldehyde in the cytosol. Tyramine:oxygen oxidoreductase(deaminating)(flavin-containing) (EC 1.4.3.21), encoded by scaffold00013_39712_38537.
- NAD + Tyrosol <=> H+ + NADH + 4-Hydroxyphenylacetaldehyde in the cytosol. 4-Hydroxyphenylethanol:NAD+ oxidoreductase (EC 1.1.1.1), encoded by scaffold00024_26305_25106.
- H2O + O2 + Aminoacetone => NH3 + H2O2 + 2-Oxopropanal in the cytosol. Aminoacetone:oxygen oxidoreductase(deaminating)(flavin-containing) (EC 1.4.3.21), encoded by scaffold00013_39712_38537.
- NAD + 2-phenylethanol <=> H+ + NADH + alpha-Tolualdehyde in the cytosol. Phenylethylalcohol:NAD+ oxidoreductase (EC 1.1.1.1), encoded by scaffold00024_26305_25106.
- H2O + O2 + Phenethylamine => NH3 + H2O2 + alpha-Tolualdehyde in the cytosol. Phenethylamine:oxygen oxidoreductase (deaminating) (EC 1.4.3.21), encoded by scaffold00013_39712_38537.
- H2O + O2 + Dopamine => NH3 + H2O2 + Protocatechuatealdehyde in the cytosol. 4-(2-Aminoethyl)-1,2-benzenediol:oxygen oxidoreductase(deaminating)(flavin-containing) (EC 1.4.3.21), encoded by scaffold00013_39712_38537.
- NAD + 5beta-Cholestane-3alpha,7alpha,26-triol <=> H+ + NADH + 3alpha,7alpha-Dihydroxy-5beta-cholestan-26-al in the cytosol. rxn03282 (EC 1.1.1.1), encoded by scaffold00024_26305_25106.
- NAD + 3,4-Dihydroxyphenylethyleneglycol <=> H+ + NADH + 3,4-Dihydroxymandelaldehyde in the cytosol. 3,4-Dihydroxyphenylethyleneglycol:NAD+ oxidoreductase (EC 1.1.1.1), encoded by scaffold00024_26305_25106.
- NAD + Isoamyl alcohol <=> H+ + NADH + 3-Methylbutanal in the cytosol. 3-Methylbutanol:NAD(P) oxidoreductase (EC 1.1.1.1), encoded by scaffold00024_26305_25106.
- NAD + 1-Naphthalenemethanol <=> H+ + NADH + 1-Naphthaldehyde in the cytosol. 1-hydroxymethylnaphthalene:NAD+ oxidoreductase (EC 1.1.1.1), encoded by scaffold00024_26305_25106.
- NAD + (2-Naphthyl)methanol <=> H+ + NADH + 2-Naphthaldehyde in the cytosol. (2-naphthyl)methanol:NAD+ oxidoreductase (EC 1.1.1.1), encoded by scaffold00024_26305_25106.
- H+ + NADH + Chloral hydrate => H2O + NAD + Trichloroethanol in the cytosol. Trichloroethanol:NAD+ oxidoreductase (EC 1.1.1.1), encoded by scaffold00024_26305_25106.
- NAD + Choline => H+ + NADH + Betaine aldehyde in the cytosol. choline dehydrogenase (EC 1.1.1.1), encoded by scaffold00024_26305_25106.
- NADP + Choline <=> H+ + NADPH + Betaine aldehyde in the cytosol. rxn12191 (EC 1.1.1.1), encoded by scaffold00024_26305_25106.
- H+ + NADH + Aldophosphamide <=> NAD + Alcophosphamide in the cytosol. alcophosphamide:NAD+ oxidoreductase (EC 1.1.1.1), encoded by scaffold00024_26305_25106.
- NAD + 2-Phenyl-1,3-propanediol monocarbamate <=> H+ + NADH + 3-Carbamoyl-2-phenylpropionaldehyde in the cytosol. 2-phenyl-1,3-propanediol monocarbamate:NAD+ oxidoreductase (EC 1.1.1.1), encoded by scaffold00024_26305_25106.
- NAD + 4-Hydroxy-5-phenyltetrahydro-1,3-oxazin-2-one <=> H+ + NADH + 5-Phenyl-1,3-oxazinane-2,4-dione in the cytosol. 4-hydroxy-5-phenyltetrahydro-1,3-oxazin-2-one:NAD+ oxidoreductase (EC 1.1.1.1), encoded by scaffold00024_26305_25106.
- NAD + trans-3-Chloro-2-propene-1-ol <=> H+ + NADH + 3-Chloroallyl aldehyde in the cytosol. trans-3-Chloro-2-propene-1-ol:NAD+ oxidoreductase (EC 1.1.1.1), encoded by scaffold00024_26305_25106.
- NAD + cis-3-Chloro-2-propene-1-ol <=> H+ + NADH + cis-3-Chloroallyl aldehyde in the cytosol. cis-3-Chloro-2-propene-1-ol:NAD+ oxidoreductase (EC 1.1.1.1), encoded by scaffold00024_26305_25106.